A KEGG organism pathway
Organism: Desmodus rotundus (common vampire bat) (Eukaryotes > Animals > Mammals > Chiroptera)
Derived from the reference map by orthology, which does not show that the pathway is active here.

## Interactions and regulation (reference wiring, genes placed by orthology)
FASLG activates FAS.
CD80/CD86 activates CD28.
112297492 [MHC1] group (112297492 [MHC1], 112302342 [MHC1], 112302447 [MHC1], 112302469 [MHC1], 112313872 [MHC1], 112313873 [MHC1], 112313875 [MHC1], 112313876 [MHC1], 112313879 [MHC1], 112313880 [MHC1], 112314045 [MHC1], 112314059 [MHC1], 112314061 [MHC1], 112314062 [MHC1], 112314063 [MHC1], 112314064 [MHC1]) has lost its interaction with 112313840 [KIR3DL] group (112313840 [KIR3DL], 112307057 [KLRC1], 112318526 [KLRC1], 112321816 [KLRC1], 112321952 [KLRD1], 112321959 [KLRD1]).

## Genes
112296490: granzyme B-like [K01353; EC 3.4.21.79]
112296591: granzyme H-like [K01353; EC 3.4.21.79]
TNF (112302067): tumor necrosis factor isoform X1 [K03156]
IL1A (112303128): interleukin-1 alpha [K04383]
FASLG (112297049): tumor necrosis factor ligand superfamily member 6 [K04389]
FAS (112307358): tumor necrosis factor receptor superfamily member 6 [K04390]
IL1B (112302944): interleukin-1 beta [K04519]
IFNG (112319176): interferon gamma [K04687]
IL6 (112306851): interleukin-6 [K05405]
CD80 (112320475): T-lymphocyte activation antigen CD80 [K05412]
CD86 (112320646): T-lymphocyte activation antigen CD86 [K05413]
IL2 (112312503): interleukin-2 [K05429]
CD28 (112307972): T-cell-specific surface glycoprotein CD28 [K06470]
112321952: natural killer cells antigen CD94-like [K06516]
112321959: natural killer cells antigen CD94-like [K06516]
112307057: NKG2-A/NKG2-B type II integral membrane protein-like [K06541]
112318526: NKG2-A/NKG2-B type II integral membrane protein-like [K06541]
112321816: NKG2-A/NKG2-B type II integral membrane protein-like [K06541]
112297492: RLA class I histocompatibility antigen, alpha chain 11/11-like [K06751]
112302342: patr class I histocompatibility antigen, A-126 alpha chain-like [K06751]
112302447: H-2 class I histocompatibility antigen, Q9 alpha chain-like [K06751]
112302469: patr class I histocompatibility antigen, A-126 alpha chain-like [K06751]
112313872: patr class I histocompatibility antigen, alpha chain E-like [K06751]
112313873: patr class I histocompatibility antigen, A-2 alpha chain-like [K06751]
112313875: patr class I histocompatibility antigen, A-126 alpha chain-like [K06751]
112313876: patr class I histocompatibility antigen, B-1 alpha chain-like [K06751]
112313879: LOW QUALITY PROTEIN: HLA class I histocompatibility antigen, B-39 alpha chain-like [K06751]
112313880: HLA class I histocompatibility antigen, B-15 alpha chain-like [K06751]
112314045: HLA class I histocompatibility antigen, A-36 alpha chain-like isoform X1 [K06751]
112314059: saoe class I histocompatibility antigen, A alpha chain-like isoform X1 [K06751]
112314061: patr class I histocompatibility antigen, A-126 alpha chain-like isoform X1 [K06751]
112314062: HLA class I histocompatibility antigen, B-48 alpha chain-like [K06751]
112314063: patr class I histocompatibility antigen, A-126 alpha chain-like [K06751]
112314064: patr class I histocompatibility antigen, A-126 alpha chain-like [K06751]
112302159: DLA class II histocompatibility antigen, DR-1 beta chain-like [K06752]
112302160: SLA class II histocompatibility antigen, DQ haplotype D alpha chain-like [K06752]
112302240: HLA class II histocompatibility antigen, DM beta chain isoform X1 [K06752]
112302328: HLA class II histocompatibility antigen, DR alpha chain [K06752]
112302354: HLA class II histocompatibility antigen, DM alpha chain [K06752]
PRF1 (112305296): perforin-1 [K07818]
112313840: LOW QUALITY PROTEIN: killer cell immunoglobulin-like receptor 3DL3 [K07980]

Name of this pathway: Graft-versus-host disease - Desmodus rotundus (common vampire bat)
KEGG pathway dro05332
Class: Human Diseases > Immune disease
